EMBL GEMs Comamonas granuli NBRC 101663: Transport, Outer Membrane
Organism: Comamonas granuli NBRC 101663
11 reactions and 3 genes.
The model file names no subsystems; reactions are grouped by the subsystem or pathway that their identifiers have in BiGG, VMH, KEGG or MetaCyc, so a group may be only a fragment of its pathway.

1. 4-Hydroxybenzoate transport (extracellular) (4HBZtex)
   4-Hydroxybenzoate [extracellular space] <-> 4-Hydroxybenzoate [periplasm]

2. Catechol transport via diffusion  extracellular to periplasm (CATECHOLtex)
   Catechol [extracellular space] <-> Catechol [periplasm]

3. Cromate transport via diffusion (extracellular to periplasm) (CRO4tex)
   Chromate [extracellular space] <-> Chromate [periplasm]

4. Fe-enterobactin transport via ton system (extracellular) (FEENTERtonex)
   Fe-enterobactin [extracellular space] + H+ [periplasm] -> H+ [cytosol] + Fe-enterobactin [periplasm]

5. 4-hydroxyphenylacetate transport via diffusion (extracellular to periplasm) (HPAtex)
   4-Hydroxyphenylacetate [extracellular space] <-> 4-Hydroxyphenylacetate [periplasm]

6. KDO(2)-lipid IV A transport via vector (periplasm to extracellular) (K2L4Atex)
   KDO(2)-lipid IV(A) [periplasm] -> KDO(2)-lipid IV(A) [extracellular space]

7. Salmochelin S4 Fe III transport via ton system extracellular (SALCHS4FEtonex)
   H+ [periplasm] + Salmochelin-S4-Fe-III [extracellular space] -> H+ [cytosol] + Salmochelin-S4-Fe-III [periplasm]

8. Novobiocin transport via diffusion (extracellular to periplasm) (NOVBCNtex)
   Novobiocin [extracellular space] <-> Novobiocin [periplasm]
   Genes: none (spontaneous)

9. Novobiocin transport via TolC system (NOVBCNtpp)
   H+ [periplasm] + Novobiocin [periplasm] -> H+ [cytosol] + Novobiocin [extracellular space]
   Genes: WP_042423699.1 and WP_042426195.1 and WP_042426198.1

10. Rifampin transport via diffusion (extracellular to periplasm) (RFAMPtex)
   Rifampin [extracellular space] <-> Rifampin [periplasm]
   Genes: none (spontaneous)

11. Rifampin transport via TolC system (RFAMPtpp)
   H+ [periplasm] + Rifampin [periplasm] -> H+ [cytosol] + Rifampin [extracellular space]
   Genes: WP_042423699.1 and WP_042426195.1 and WP_042426198.1